Vancomycin resistance - Xylocopilactobacillus apicola
KEGG pathway xap01502
Organism: Xylocopilactobacillus apicola (Prokaryotes > Bacteria > Bacilli > Xylocopilactobacillus)
Genes are placed on KEGG's reference pathway by orthology. The organism may not use every step.
Class: Human Diseases > Drug resistance: antimicrobial

Genes
  ddl (XA3_14230): D-alanine--D-alanine ligase [K01921; EC 6.3.2.4]
  alr (XA3_07680): alanine racemase [K01775; EC 5.1.1.1]
  murF (XA3_09130): UDP-N-acetylmuramoyl-tripeptide--D-alanyl-D-alanine ligase [K01929; EC 6.3.2.10]
  mraY (XA3_07440): phospho-N-acetylmuramoyl-pentapeptide-transferase [K01000; EC 2.7.8.13]
  murG (XA3_07460): UDP-N-acetylglucosamine--N-acetylmuramyl-(pentapeptide) pyrophosphoryl-undecaprenol N-acetylglucosamine transferase [K02563; EC 2.4.1.227]
